Acetyl-CoA biosynthesis in Cytospora chrysosperma

Class: Metabolic intermediate biosynthesis. Proteins placed by automatic annotation (unreviewed entries).

Sub-pathway: acetyl-CoA from acetate
Step 1 of 2: acetate kinase (EC 2.7.2.1). Genes: VSDG_04587 (A0A423W2V6)
  acetate + ATP = acetyl phosphate + ADP [RHEA:11352]
